AMP biosynthesis via salvage pathway in Acinetobacter amyesii

Class: Purine metabolism. Proteins placed by automatic annotation (unreviewed entries).

Sub-pathway: AMP from ADP
Step 1 of 1: adenylate kinase (EC 2.7.4.3). Genes: adk (B1202_07035, A0A1T1H0U8)
  AMP + ATP = 2 ADP [RHEA:12973]
